# Penicillin and cephalosporin biosynthesis - Phaeobacter sp. G2
KEGG pathway phae00311
Organism: Phaeobacter sp. G2 (Prokaryotes > Bacteria > Alphaproteobacteria > Phaeobacter)
The steps and any description are KEGG's general ones. This genome's genes are matched to them by orthology.
Class: Metabolism > Biosynthesis of other secondary metabolites

Penicillins (Penams) and cephalosporins (cephems) are beta-lactam antibiotics containing 6-aminopenicillanate (6-APA) and 7-aminocephalosporanate (7-ACA) nuclei, respectively. 6-APA and 7-ACA are key intermediates for a variety of semisynthetic penicillin and cephalosporin derivatives. Penicillins are produced only by fungi, while cephalosporins (including cephamycins) are produced by fungi and bacteria. Both antibiotics are synthesized from L-2-aminoadipate, L-cysteine and L-valine through a common pathway. It starts with the condensation of these three amino acids by the non-ribosomal peptide synthetase to form the tripeptide delta-(L-2-aminoadipyl)-L-cysteinyl-D-valine (ACV). The linear ACV tripeptide is then converted to bicyclic isopenicillin N by isopenicillin N synthase, in which the beta-lactam ring is formed. Isopenicillin N is the branch point of penicillin and cephalosporin pathways.

## Reactions
Penicillin => 6-Aminopenicillanate. Penicillin + H2O <=> Carboxylate + 6-Aminopenicillanate (R02170, EC 3.5.1.11). Catalysed by penicillin G amidase: N1037_11435.
Penicillin => Penicilloic acid. Penicillin + H2O <=> Penicilloic acid (R06363, EC 3.5.2.6). Catalysed by beta-lactamase class A: bla (N1037_12800).
